EMBL GEMs Solirubrum puertoriconensis MC1A: Starch metabolism
Organism: Solirubrum puertoriconensis MC1A
3 reactions and 2 genes.
The model file names no subsystems; reactions are grouped by the subsystem or pathway that their identifiers have in BiGG, VMH, KEGG or MetaCyc, so a group may be only a fragment of its pathway.

- 499 H2O + Starch n=1200 repeat units (300 repeat units amylose, 900 repeat units amylopectin, corresponds to potatoe starch) → 100 D-Glucose + 100 Maltose + 300 Maltotriose in the extracellular space. Starch hydrolysis by alpha-1,4-amylase and alpha-1,6 pullulanase, encoded by WP_078062979.1 and WP_078063167.1.
- 199 H2O + Amylose (n=300 repeat units, alpha-1,4-glc) → 100 D-Glucose + 100 Maltose in the extracellular space. Amylose hydrolysis by alpha-1,4-amylase, encoded by WP_078063167.1.
- 399 H2O + Pullulan (n=1200 repeat units, alpha-1,4 and alph-1,6 bounds) → 400 Maltotriose in the extracellular space. Pullulane hydrolysis by alpha-1,6 pullulanase and ?, encoded by WP_078062979.1.